# Pentose and glucuronate interconversions - Peterkaempfera bronchialis
KEGG pathway stri00040
Organism: Peterkaempfera bronchialis (Prokaryotes > Bacteria > Actinomycetota > Peterkaempfera)
Projected from a reference pathway through KEGG orthologs, so not all of it need apply to this organism.
Class: Metabolism > Carbohydrate metabolism

[Reactions]
* UDP-glucose <=> UDP-glucuronate. UDP-glucose + H2O + 2 NAD+ <=> UDP-glucuronate + 2 NADH + 2 H+ (R00286, EC 1.1.1.22). Catalysed by UDPglucose 6-dehydrogenase: C7M71_010725.
* D-Xylulose <=> D-Xylulose 5-phosphate. ATP + D-Xylulose <=> ADP + D-Xylulose 5-phosphate (R01639, EC 2.7.1.17). Catalysed by xylulokinase: C7M71_008425, xylB (C7M71_020460).
* D-Glucose 1-phosphate => UDP-glucose. UTP + D-Glucose 1-phosphate <=> Diphosphate + UDP-glucose (R00289, EC 2.7.7.9). Catalysed by UTP--glucose-1-phosphate uridylyltransferase: C7M71_018230, C7M71_018515.
* 3-Dehydro-L-gulonate => 3-Dehydro-L-gulonate 6-phosphate. 3-Dehydro-L-gulonate + ATP <=> 3-Dehydro-L-gulonate 6-phosphate + ADP (R07127, EC 2.7.1.53). Catalysed by L-xylulokinase: C7M71_001010.
* L-Xylulose <=> L-Xylulose 5-phosphate. ATP + L-Xylulose <=> ADP + L-Xylulose 5-phosphate (R01901, EC 2.7.1.53). Catalysed by L-xylulokinase: C7M71_001010.
* D-Xylose <=> D-Xylulose (R01432, EC 5.3.1.5). Catalysed by xylose isomerase: xylA (C7M71_020455).
* Xylitol => D-Xylose. Xylitol + Oxygen <=> D-Xylose + Hydrogen peroxide (R07152, EC 1.1.3.41). Catalysed by alditol oxidase: C7M71_018365.
* Pectate => 4-(4-Deoxy-alpha-D-gluc-4-enuronosyl)-D-galacturonate. Pectate <=> 4-(4-Deoxy-alpha-D-gluc-4-enuronosyl)-D-galacturonate + Pectate (R02361, EC 4.2.2.2). Catalysed by pectate lyase: C7M71_025640.
* D-Ribulose 5-phosphate <=> D-Xylulose 5-phosphate (R01529, EC 5.1.3.1). Catalysed by ribulose-phosphate 3-epimerase: rpe (C7M71_028595).
* D-Ribulose 1-phosphate <=> Glycerone phosphate + Glycolaldehyde (R12696, EC 4.1.2.17). Catalysed by L-fuculose-phosphate aldolase: C7M71_018455.
